7-cyano-7-deazaguanine biosynthesis in Neisseria brasiliensis

Class: Purine metabolism. Proteins placed by automatic annotation (unreviewed entries).

Member: 6-carboxytetrahydropterin synthase (EC 4.1.2.50). Genes: queD (GJU80_07940, A0A5Q3S3W7)
  7,8-dihydroneopterin 3'-triphosphate + H2O = 6-carboxy-5,6,7,8-tetrahydropterin + triphosphate + acetaldehyde + 2 H(+) [RHEA:27966]
Member: 7-carboxy-7-deazaguanine synthase (EC 4.3.99.3). Genes: queE (GJU80_07945, A0A5Q3S0C3)
  6-carboxy-5,6,7,8-tetrahydropterin + H(+) = 7-carboxy-7-carbaguanine + NH4(+) [RHEA:27974]
Member: 7-cyano-7-deazaguanine synthase (EC 6.3.4.20). Genes: queC (GJU80_07935, A0A7X2GYU0)
  7-carboxy-7-carbaguanine + NH4(+) + 2 ATP = 7-cyano-7-carbaguanine + 2 AMP + 2 diphosphate + 2 H(+) [RHEA:27982]
